Fructose and mannose metabolism - Branchiostoma belcheri (Belcher's lancelet)
KEGG pathway bbel00051
Organism: Branchiostoma belcheri (Belcher's lancelet) (Eukaryotes > Animals > other Chordates > Cephalochordates)
Derived from the reference map by orthology, which does not show that the pathway is active here.
Class: Metabolism > Carbohydrate metabolism

GDP-Man biosynthesis, Man => GDP-Man (module M01015, complete in this genome):
Step 1: D-Mannose => D-Mannose 6-phosphate. ATP + D-Mannose <=> ADP + D-Mannose 6-phosphate (R01326, EC 2.7.1.1). Catalysed by hexokinase: 109463192.
Step 2: D-Mannose 6-phosphate <=> D-Mannose 1-phosphate (R01818, EC 5.4.2.8). Catalysed by phosphomannomutase: 109462902.
Step 3: D-Mannose 1-phosphate => GDP-mannose. GTP + D-Mannose 1-phosphate <=> Diphosphate + GDP-mannose (R00885, EC 2.7.7.13). Catalysed by mannose-1-phosphate guanylyltransferase: 109486494, 109465363.

GDP-L-Fuc biosynthesis, GDP-Man => GDP-L-Fuc (module M01016, complete in this genome):
Step 1: GDP-mannose => GDP-4-dehydro-6-deoxy-D-mannose. GDP-mannose <=> GDP-4-dehydro-6-deoxy-D-mannose + H2O (R00888, EC 4.2.1.47). Catalysed by GDPmannose 4,6-dehydratase: 109473969.
Step 2: GDP-4-dehydro-6-deoxy-D-mannose => GDP-L-fucose. GDP-L-fucose + NADP+ <=> GDP-4-dehydro-6-deoxy-D-mannose + NADPH + H+ (R05692, EC 1.1.1.271). Catalysed by GDP-L-fucose synthase: 109468780, 109468781, 109472875.

Further reactions:
* D-Fructose 6-phosphate <=> D-Mannose 6-phosphate. D-Mannose 6-phosphate <=> D-Fructose 6-phosphate (R00772, EC 5.3.1.8). Catalysed by mannose-6-phosphate isomerase: 109461573, 109463962.
* D-Fructose => D-Fructose 6-phosphate. ATP + D-Fructose <=> ADP + D-Fructose 6-phosphate (R00760, EC 2.7.1.1). Catalysed by hexokinase: 109463192.
* D-Fructose 6-phosphate => D-Fructose 1,6-bisphosphate. ATP + D-Fructose 6-phosphate <=> ADP + D-Fructose 1,6-bisphosphate (R00756, EC 2.7.1.11). Catalysed by 6-phosphofructokinase 1: 109469398.
* D-Fructose 1,6-bisphosphate => D-Fructose 6-phosphate. D-Fructose 1,6-bisphosphate + H2O <=> D-Fructose 6-phosphate + Orthophosphate (R00762, EC 3.1.3.11). Catalysed by fructose-1,6-bisphosphatase I: 109462404.
* D-Fructose 1,6-bisphosphate <=> D-Glyceraldehyde 3-phosphate. D-Fructose 1,6-bisphosphate <=> Glycerone phosphate + D-Glyceraldehyde 3-phosphate (R01068, EC 4.1.2.13). Catalysed by fructose-bisphosphate aldolase, class I: 109475276.
* D-Glyceraldehyde 3-phosphate <=> Glycerone phosphate (R01015, EC 5.3.1.1). Catalysed by triosephosphate isomerase (TIM): 109479801.
* beta-D-Fructose 2,6-bisphosphate => D-Fructose 6-phosphate. beta-D-Fructose 2,6-bisphosphate + H2O <=> D-Fructose 6-phosphate + Orthophosphate (R00763, EC 3.1.3.46). Catalysed by 6-phosphofructo-2-kinase / fructose-2,6-biphosphatase 3: 109477270; fructose-2,6-bisphosphatase: 109480361.
* D-Fructose => D-Fructose 1-phosphate. ATP + D-Fructose <=> ADP + D-Fructose 1-phosphate (R00866, EC 2.7.1.3). Catalysed by ketohexokinase: 109469714, 109469831, 109471704.
* D-Fructose 1-phosphate <=> Glycerone phosphate + D-Glyceraldehyde (R02568, EC 4.1.2.13). Catalysed by fructose-bisphosphate aldolase, class I: 109475276.
* D-Glyceraldehyde => D-Glyceraldehyde 3-phosphate. ATP + D-Glyceraldehyde <=> ADP + D-Glyceraldehyde 3-phosphate (R01059, EC 2.7.1.28). Catalysed by triose/dihydroxyacetone kinase / FAD-AMP lyase (cyclizing): 109472260, 109475013.
* beta-D-Fructose 2,6-bisphosphate => beta-D-Fructose 6-phosphate. beta-D-Fructose 2,6-bisphosphate + H2O <=> beta-D-Fructose 6-phosphate + Orthophosphate (R02731, EC 3.1.3.46). Catalysed by 6-phosphofructo-2-kinase / fructose-2,6-biphosphatase 3: 109477270; fructose-2,6-bisphosphatase: 109480361.
* D-Sorbitol <=> D-Fructose. D-Sorbitol + NAD+ <=> D-Fructose + NADH + H+ (R00875, EC 1.1.1.14). Catalysed by L-iditol 2-dehydrogenase: 109470458, 109463097, 109463104, 109471950, 109466902.
* D-Sorbitol <=> alpha-D-Glucose. D-Sorbitol + NADP+ <=> alpha-D-Glucose + NADPH + H+ (R01787, EC 1.1.1.21). Catalysed by aldehyde reductase: 109473888.
* alpha-D-Glucose <=> D-Fructose (R00878, EC 5.3.1.5). Catalysed by xylose isomerase: 109485924.
* L-Fucose => L-Fucose 1-phosphate. ATP + L-Fucose <=> ADP + L-Fucose 1-phosphate (R03161, EC 2.7.1.52). Catalysed by fucokinase: 109473716.
* L-Fucose 1-phosphate <=> GDP-L-fucose. GTP + L-Fucose 1-phosphate <=> Diphosphate + GDP-L-fucose (R01951, EC 2.7.7.30). Catalysed by fucose-1-phosphate guanylyltransferase: 109468057.
* L-Fuconate => 2-Dehydro-3-deoxy-L-fuconate. L-Fuconate <=> 2-Dehydro-3-deoxy-L-fuconate + H2O (R03688, EC 4.2.1.68). Catalysed by L-fuconate dehydratase: 109463315.

Compounds on the reference map, across all species:
D-Fructose 6-phosphate; D-Fructose; GDP-mannose; Glycerone phosphate; D-Glyceraldehyde 3-phosphate; D-Mannose; (S)-Lactate; L-Sorbose; alpha-D-Glucose; D-Mannose 6-phosphate; GDP-L-fucose; D-Fructose 1,6-bisphosphate; Mannitol; (S)-Lactaldehyde; Mannan; L-Rhamnose; D-Glyceraldehyde; D-Mannose 1-phosphate; D-Mannitol 1-phosphate; beta-D-Fructose 2,6-bisphosphate; D-Sorbitol; L-Rhamnulose; GDP-D-mannuronate; L-Fucose; D-Fructose 1-phosphate; Sorbitol 6-phosphate; L-Fuculose 1-phosphate; L-Rhamnulose 1-phosphate; GDP-4-dehydro-6-deoxy-D-mannose; Fructan; D-Allose; L-Fuconate; L-Fuculose; (Alginate)n; L-Rhamnonate; L-Rhamnofuranose; 1,4-beta-D-Mannan; Sorbose 1-phosphate; D-Allose 6-phosphate; GDP-6-deoxy-D-talose; L-Fucose 1-phosphate; L-Rhamnono-1,4-lactone; GDP-6-deoxy-D-mannose; beta-D-Fructose 2-phosphate; 2-Dehydro-3-deoxy-L-fuconate; 2-Dehydro-3-deoxy-L-rhamnonate; (beta-D-Mannuronate)n; Oligouronide with 4-deoxy-alpha-L-erythro-hex-4-enopyranuronosyl group; ADP-mannose; 2-(alpha-D-Mannosyl)-3-phosphoglycerate; 2-O-(alpha-D-Mannosyl)-D-glycerate; L-Fucono-1,5-lactone; D-Allulose 6-phosphate; 2,4-Diketo-3-deoxy-L-fuconate; beta-L-Fucopyranose

Modules complete in this genome:
* GDP-L-Fuc biosynthesis, GDP-Man => GDP-L-Fuc (M01016)
* GDP-Man biosynthesis, Man => GDP-Man (M01015)
* GDP-Man biosynthesis, Fru-6P => GDP-Man (M01000)

Related pathways:
* Glycolysis / Gluconeogenesis; Galactose metabolism; Ascorbate and aldarate metabolism; N-Glycan biosynthesis; Amino sugar and nucleotide sugar metabolism; Pyruvate metabolism
